# Cysteine and methionine metabolism - Mesomycoplasma dispar
KEGG pathway mds00270
Organism: Mesomycoplasma dispar (Prokaryotes > Bacteria > Mycoplasmatota > Mesomycoplasma)
Projected from a reference pathway through KEGG orthologs, so not all of it need apply to this organism.
Class: Metabolism > Amino acid metabolism

Cysteine and methionine are sulfur-containing amino acids. Cysteine is synthesized from serine through different pathways in different organism groups. In bacteria and plants, cysteine is converted from serine (via acetylserine) by transfer of hydrogen sulfide. In animals, methionine-derived homocysteine is used as sulfur source and its condensation product with serine (cystathionine) is converted to cysteine. Cysteine is metabolized to pyruvate in multiple routes. Methionine is an essential amino acid, which animals cannot synthesize. In bacteria and plants, methionine is synthesized from aspartate. S-Adenosylmethionine (SAM), synthesized from methionine and ATP, is a methyl group donor in many important transfer reactions including DNA methylation for regulation of gene expression. SAM may also be used to regenerate methionine in the methionine salvage pathway.

## Reactions
L-Methionine => S-Adenosyl-L-methionine. Orthophosphate + Diphosphate + S-Adenosyl-L-methionine <=> ATP + L-Methionine + H2O (R00177, EC 2.5.1.6). Catalysed by S-adenosylmethionine synthetase: MDIS_01790.
5'-Methylthioadenosine => 5-Methylthio-D-ribose. 5'-Methylthioadenosine + H2O <=> Adenine + 5-Methylthio-D-ribose (R01401, EC 3.2.2.9). Catalysed by adenosylhomocysteine nucleosidase: MDIS_01945.
S-Adenosyl-L-homocysteine => S-Ribosyl-L-homocysteine. S-Adenosyl-L-homocysteine + H2O <=> S-Ribosyl-L-homocysteine + Adenine (R00194, EC 3.2.2.9). Catalysed by adenosylhomocysteine nucleosidase: MDIS_01945.
Mercaptopyruvate => 3-Mercaptolactate. 3-Mercaptolactate + NAD+ <=> Mercaptopyruvate + NADH + H+ (R03104, EC 1.1.1.27). Catalysed by L-lactate dehydrogenase: MDIS_02340, MDIS_00980.
